EMBL GEMs Immundisolibacter cernigliae TR3 2: Aromatic Compounds Degradation, B Ketoadipate pathway
Organism: Immundisolibacter cernigliae TR3 2
9 reactions and 3 genes.
The model file names no subsystems; reactions are grouped by the subsystem or pathway that their identifiers have in BiGG, VMH, KEGG or MetaCyc, so a group may be only a fragment of its pathway.

- 4-Hydroxybenzoate + H+ + NADPH + O2 -> H2O + NADP+ + 3,4-Dihydroxybenzoate in the cytosol. 4 hydroxybenzoate NADPHoxygen oxidoreductase  3 hydroxylating (EC 1.14.13.33), no gene assigned.
- O2 + 3,4-Dihydroxybenzoate -> 2 H+ + Cis,cis-Butadiene-1,2,4-tricarboxylate in the cytosol. Protocatechuate 3 4 dioxygenase (EC 1.13.11.3), no gene assigned.
- H+ + Cis,cis-Butadiene-1,2,4-tricarboxylate -> 4-Carboxymuconolactone in the cytosol. MUCCY kt (EC 5.5.1.2), no gene assigned.
- H+ + 4-Carboxymuconolactone -> CO2 + 5-Oxo-4,5-dihydrofuran-2-acetate in the cytosol. 4CMLCL kt (EC 4.1.1.44), encoded by WP_068804178.1.
- H2O + 5-Oxo-4,5-dihydrofuran-2-acetate -> H+ + 3-Oxoadipate in the cytosol. 3-oxoadipate enol-lactone hydrolase (EC 3.1.1.24), encoded by WP_068802336.1.
- Succinyl-CoA + 3-Oxoadipate -> 3-Oxoadipyl-CoA + Succinate in the cytosol. 3-oxoadipate CoA-transferase (EC 2.8.3.6), no gene assigned.
- H+ + NADH + O2 + Benzoate -> NAD+ + Cis-1,2-Dihydroxycyclohexa-3,5-diene-1-carboxylate in the cytosol. Benzoate 1,2-dioxygenase (EC 1.14.12.10), no gene assigned.
- NAD+ + Cis-1,2-Dihydroxycyclohexa-3,5-diene-1-carboxylate -> CO2 + NADH + Catechol in the cytosol. 1,2-dihydrodihydroxybenzoate dehydrogenase (EC 1.3.1.25), encoded by WP_068804587.1.
- H2O + NAD+ + Vanillin -> 2 H+ + NADH + Vanillate in the cytosol. VanillinNAD oxidoreductase (EC 1.2.1.67), no gene assigned.